L-histidine biosynthesis in Pacificibacter marinus

Class: Amino-acid biosynthesis. Proteins placed by automatic annotation (unreviewed entries).

Sub-pathway: L-histidine from 5-phospho-alpha-D-ribose 1-diphosphate
Step 1 of 9: ATP phosphoribosyltransferase (EC 2.4.2.17). Genes: hisG (PAM7971_01658, A0A1Y5SDS4)
  1-(5-phospho-beta-D-ribosyl)-ATP + diphosphate = 5-phospho-alpha-D-ribose 1-diphosphate + ATP [RHEA:18473]
Step 2 of 9: phosphoribosyl-ATP diphosphatase (EC 3.6.1.31). Genes: hisE (PAM7971_01908, A0A1Y5SKT1)
  1-(5-phospho-beta-D-ribosyl)-ATP + H2O = 1-(5-phospho-beta-D-ribosyl)-5'-AMP + diphosphate + H(+) [RHEA:22828]
Step 3 of 9: phosphoribosyl-AMP cyclohydrolase (EC 3.5.4.19); phosphoribosyl-ATP diphosphatase (EC 3.6.1.31). Genes: hisI (PAM7971_03404, A0A1Y5TLL6)
  1-(5-phospho-beta-D-ribosyl)-5'-AMP + H2O = 1-(5-phospho-beta-D-ribosyl)-5-[(5-phospho-beta-D-ribosylamino)methylideneamino]imidazole-4-carboxamide [RHEA:20049]
  1-(5-phospho-beta-D-ribosyl)-ATP + H2O = 1-(5-phospho-beta-D-ribosyl)-5'-AMP + diphosphate + H(+) [RHEA:22828]
Step 4 of 9: 1-(5-phosphoribosyl)-5-[(5-phosphoribosylamino)methylideneamino]imidazole-4-carboxamide isomerase (EC 5.3.1.16). Genes: hisA (PAM7971_01905, A0A1Y5SI14)
  1-(5-phospho-beta-D-ribosyl)-5-[(5-phospho-beta-D-ribosylamino)methylideneamino]imidazole-4-carboxamide = 5-[(5-phospho-1-deoxy-D-ribulos-1-ylimino)methylamino]-1-(5-phospho-beta-D-ribosyl)imidazole-4-carboxamide [RHEA:15469]
Step 5 of 9: imidazole glycerol-phosphate synthase (EC 4.3.2.10). Genes: hisF (PAM7971_01907, A0A1Y5SJ46)
  5-[(5-phospho-1-deoxy-D-ribulos-1-ylimino)methylamino]-1-(5-phospho-beta-D-ribosyl)imidazole-4-carboxamide + L-glutamine = D-erythro-1-(imidazol-4-yl)glycerol 3-phosphate + 5-amino-1-(5-phospho-beta-D-ribosyl)imidazole-4-carboxamide + L-glutamate + H(+) [RHEA:24793]
Step 5 of 9: imidazole glycerol-phosphate synthase (EC 4.3.2.10); glutaminase (EC 3.5.1.2). Genes: hisH1 (PAM7971_01902, A0A1Y5SIH6)
  5-[(5-phospho-1-deoxy-D-ribulos-1-ylimino)methylamino]-1-(5-phospho-beta-D-ribosyl)imidazole-4-carboxamide + L-glutamine = D-erythro-1-(imidazol-4-yl)glycerol 3-phosphate + 5-amino-1-(5-phospho-beta-D-ribosyl)imidazole-4-carboxamide + L-glutamate + H(+) [RHEA:24793]
  L-glutamine + H2O = L-glutamate + NH4(+) [RHEA:15889]
Step 6 of 9: imidazoleglycerol-phosphate dehydratase (EC 4.2.1.19). Genes: hisB (PAM7971_01901, A0A1Y5SMM8)
  D-erythro-1-(imidazol-4-yl)glycerol 3-phosphate = 3-(imidazol-4-yl)-2-oxopropyl phosphate + H2O [RHEA:11040]
Step 7 of 9: histidinol-phosphate transaminase (EC 2.6.1.9). Genes: hisC2_1 (PAM7971_00089, A0A1Y5R8U7)
  L-histidinol phosphate + 2-oxoglutarate = 3-(imidazol-4-yl)-2-oxopropyl phosphate + L-glutamate [RHEA:23744]
Step 9 of 9: histidinol dehydrogenase (EC 1.1.1.23). Genes: hisD (PAM7971_03757, A0A1Y5TRF2)
  L-histidinol + 2 NAD(+) + H2O = L-histidine + 2 NADH + 3 H(+) [RHEA:20641]
